# Ribosome biogenesis in eukaryotes - Thermothielavioides terrestris
KEGG pathway ttt03008
Organism: Thermothielavioides terrestris (Eukaryotes > Fungi > Ascomycetes > Sordariomycetes)
The steps and any description are KEGG's general ones. This genome's genes are matched to them by orthology.
Class: Genetic Information Processing > Translation

Ribosomes are the cellular factories responsible for making proteins. In eukaryotes, ribosome biogenesis involves the production and correct assembly of four rRNAs and about 80 ribosomal proteins. It requires hundreds of factors not present in the mature particle. In the absence of these proteins, ribosome biogenesis is stalled and cell growth is terminated even under optimal growth conditions. The primary pre-rRNA transcript is assembled into the 90S pre-ribosome, which contains both 40S and 60S assembly factors. Within this complex, the pre-rRNA is cleaved. pre-60S ribosomes are subjected to several sequential processing steps in the nucleoplasm involving numerous assembly intermediates before it is exported to the cytoplasm and matured into the 60S ribosomal subunit. The pre-40S ribosome is matured to the small ribosomal subunit in the cytoplasm by cleavage.

## Genes
* THITE_2110463: hypothetical protein [K03115]
* THITE_2113125: hypothetical protein [K03115]
* THITE_2113548: hypothetical protein [K03097; EC 2.7.11.1]
* THITE_2117332: hypothetical protein [K14544]
* THITE_2106296: hypothetical protein [K14545]
* THITE_2124854: hypothetical protein [K14546]
* THITE_2121383: hypothetical protein [K14548]
* THITE_2109153: hypothetical protein [K14549]
* THITE_2119434: hypothetical protein [K14550]
* THITE_2121413: hypothetical protein [K14552]
* THITE_2121856: hypothetical protein [K14553]
* THITE_2122698: hypothetical protein [K14554]
* THITE_2107137: hypothetical protein [K14555]
* THITE_2112467: hypothetical protein [K14556]
* THITE_2117966: hypothetical protein [K14557]
* THITE_2108388: hypothetical protein [K14558]
* THITE_2110797: hypothetical protein [K14559]
* THITE_2061555: hypothetical protein [K14560]
* THITE_2108893: hypothetical protein [K14561]
* THITE_2108218: rRNA methyltransferase NOP1 [K14563; EC 2.1.1.-]
* THITE_2117664: hypothetical protein [K14564]
* THITE_2123276: hypothetical protein [K14565]
* THITE_2106775: small nucleolar ribonucleoprotein SNU13 [K12845]
* THITE_2106879: hypothetical protein [K11131; EC 5.4.99.-]
* THITE_2063064: ribosome biogenesis protein Nhp2 [K11129]
* THITE_2116786: hypothetical protein [K11128]
* THITE_2107789: hypothetical protein [K11130]
* THITE_121184: hypothetical protein [K14566]
* THITE_2040798: hypothetical protein [K14567]
* THITE_2023817: hypothetical protein [K03685; EC 3.1.26.3]
* THITE_2116796: hypothetical protein [K14568; EC 2.1.1.260]
* THITE_2115888: hypothetical protein [K14569]
* THITE_2117303: hypothetical protein [K14521; EC 2.3.1.-]
* THITE_2048302: hypothetical protein [K11108]
* THITE_2112022: hypothetical protein [K01164; EC 3.1.26.5]
* THITE_2119448: hypothetical protein [K14522; EC 3.1.26.5]
* THITE_2116033: hypothetical protein [K03538; EC 3.1.26.5]
* THITE_2111223: hypothetical protein [K14526; EC 3.1.26.5]
* THITE_2107494: hypothetical protein [K14528; EC 3.1.26.5]
* THITE_2121210: hypothetical protein [K03539; EC 3.1.26.5]
* THITE_2114861: hypothetical protein [K14530; EC 3.1.26.5]
* THITE_2094955: hypothetical protein [K14570; EC 3.1.-.-]
* THITE_2109035: hypothetical protein [K14570; EC 3.1.-.-]
* THITE_2113227: hypothetical protein [K13288; EC 3.1.-.-]
* THITE_66333: hypothetical protein [K06943]
* THITE_2070313: hypothetical protein [K14537]
* THITE_2113437: hypothetical protein [K14538]
* THITE_2123739: hypothetical protein [K14571]
* THITE_2119854: hypothetical protein [K14572]
* THITE_2120031: hypothetical protein [K14573]
* THITE_2107786: hypothetical protein [K11883]
* THITE_2112039: hypothetical protein [K14758; EC 2.7.11.1]
* THITE_2121725: hypothetical protein [K07936]
* THITE_124350: hypothetical protein [K14290]
* THITE_2116024: 60S ribosomal export protein NMD3 [K07562]
* THITE_55782: hypothetical protein [K14284]
* THITE_108034: hypothetical protein [K14285]
* THITE_2079729: hypothetical protein [K03264]
* THITE_2118435: hypothetical protein [K14574]
* THITE_2119156: hypothetical protein [K14536; EC 3.6.5.-]
* THITE_2108657: hypothetical protein [K14539; EC 3.6.1.-]
* THITE_2115523: hypothetical protein [K14575]
* THITE_2107461: hypothetical protein [K18532; EC 2.7.4.3]
* THITE_2118237: hypothetical protein [K07178; EC 2.7.11.1]
* THITE_2150497: hypothetical protein [K07179; EC 2.7.11.1]
